Pathway: Nitrogen metabolism - Streptococcus toyakuensis
KEGG pathway stoy00910
Organism: Streptococcus toyakuensis (Prokaryotes > Bacteria > Bacilli > Streptococcus)
The steps and any description are KEGG's general ones. This genome's genes are matched to them by orthology.
Class: Metabolism > Energy metabolism

Reactions:
Ammonia => L-Glutamine. ATP + L-Glutamate + Ammonia <=> ADP + Orthophosphate + L-Glutamine (R00253, EC 6.3.1.2). Catalysed by glutamine synthetase: glnA (STYK_03200).
L-Glutamate <=> Ammonia. L-Glutamate + NADP+ + H2O <=> 2-Oxoglutarate + Ammonia + NADPH + H+ (R00248, EC 1.4.1.4). Catalysed by glutamate dehydrogenase (NADP+): gdhA (STYK_07220).
CO2 => HCO3-. HCO3- + H+ <=> CO2 + H2O (R10092, EC 4.2.1.1). Catalysed by carbonic anhydrase: STYK_00210.
